Glutathione metabolism in Ferruginivarius sediminum

Class: Sulfur metabolism. Proteins placed by automatic annotation (unreviewed entries).

Member: glutathione gamma-glutamate hydrolase (EC 3.4.19.13); gamma-glutamyltransferase (EC 2.3.2.2). Genes: ggt (DRB17_04725, A0A369TCN9)
  glutathione + H2O = L-cysteinylglycine + L-glutamate [RHEA:28807]
  an S-substituted glutathione + H2O = an S-substituted L-cysteinylglycine + L-glutamate [RHEA:59468]
  an N-terminal (5-L-glutamyl)-[peptide] + an alpha-amino acid = 5-L-glutamyl amino acid + an N-terminal L-alpha-aminoacyl-[peptide] [RHEA:23904]
